Pathway: Mismatch repair - Candidatus Kinetoplastidibacterium crithidiae TCC036E
KEGG pathway kct03430
Organism: Candidatus Kinetoplastidibacterium crithidiae TCC036E (Prokaryotes > Bacteria > Betaproteobacteria > Kinetoplastidibacterium)
Genes are placed on KEGG's reference pathway by orthology. The organism may not use every step.
Class: Genetic Information Processing > Replication and repair

Genes:
* CDEE_0383: DNA mismatch repair protein MutS [K03555]
* CDEE_0873: DNA mismatch repair protein MutL [K03572]
* CDEE_0482: DNA helicase II/ATP-dependent DNA helicase PcrA [K03657; EC 5.6.2.4]
* CDEE_0542: exodeoxyribonuclease VII large subunit [K03601; EC 3.1.11.6]
* CDEE_0651: exodeoxyribonuclease VII small subunit [K03602; EC 3.1.11.6]
* CDEE_0560: single-stranded-DNA-specific exonuclease [K07462; EC 3.1.-.-]
* CDEE_0143: single-strand DNA-binding protein [K03111]
* CDEE_0433: DNA polymerase III subunit alpha [K02337; EC 2.7.7.7]
* CDEE_0211: DNA polymerase III subunit beta [K02338; EC 2.7.7.7]
* CDEE_0365: DNA polymerase III subunit gamma/tau [K02343; EC 2.7.7.7]
* CDEE_0407: DNA polymerase III subunit delta [K02340; EC 2.7.7.7]
* CDEE_0603: DNA polymerase III subunit delta' [K02341; EC 2.7.7.7]
* CDEE_0018: DNA polymerase III subunit epsilon [K02342; EC 2.7.7.7]
* CDEE_0745: DNA polymerase III subunit chi [K02339; EC 2.7.7.7]
* CDEE_0782: DNA ligase (NAD+) [K01972; EC 6.5.1.2]
